# Kank1
Organism: Rattus norvegicus (translated from human by orthology)
Evidence: text mining, prediction, high-throughput screens or automatic expansion of pathway diagrams; not curated as such by hand
Identifier: A0A8I6GML0

Text-mined or predicted regulation:
- A6HQV2 represses transcription of Kank1 [TFactS, DoRothEA confidence D; PMID 18924150]
- E2f4 regulates transcription of Kank1 [HTRIdb, PAZAR, DoRothEA confidence D; PMID 17531812]
- Transcription factors without a cited paper, each regulates transcription of Kank1: A0A8I5ZMQ8, A6IHU9, Egr1, Esr1, Ets1, Foxa1, Gata2, Gata3, Prdm14, Runx1, Spi1, Tfap2c, Zfp263 [PAZAR, DoRothEA confidence D]; A0A8I6ADX8 [JASPAR, ReMap, DoRothEA confidence C]; A6JX14, A6KIC0, E2f6, Ncoa3, Nr2f6, Nrf1, Rara, Tgif2, Znf750 [ReMap, DoRothEA confidence D]; Hbp1 [ARACNe-GTEx, ReMap, DoRothEA confidence C]; Hnf4a [HOCOMOCO, PAZAR, DoRothEA confidence C]; Mitf [ARACNe-GTEx, PAZAR, DoRothEA confidence D]